EMBL GEMs Actinoplanes derwentensis DSM 43941: Membrane Metabolism
Organism: Actinoplanes derwentensis DSM 43941
12 reactions and 6 genes.
The model file names no subsystems; reactions are grouped by the subsystem or pathway that their identifiers have in BiGG, VMH, KEGG or MetaCyc, so a group may be only a fragment of its pathway.

- 3 H+ + (S)-Methylmalonyl-CoA + 2 NADPH + Arachidic acid => CO2 + CoA + H2O + 2 NADP+ + Methyl behenic acid in the cytosol. FASm220, encoded by WP_092544779.1.
- 3 H+ + (S)-Methylmalonyl-CoA + 2 NADPH + Methyl behenic acid => CO2 + CoA + H2O + 2 NADP+ + Dimethyl lignoceric acid in the cytosol. FASm240, encoded by WP_092544779.1.
- 3 H+ + (S)-Methylmalonyl-CoA + 2 NADPH + Dimethyl lignoceric acid => CO2 + CoA + H2O + 2 NADP+ + Tri-methyl hexacosanoate in the cytosol. FASm260, encoded by WP_092544779.1.
- 3 H+ + (S)-Methylmalonyl-CoA + 2 NADPH + Tri-methyl hexacosanoate => CO2 + CoA + H2O + 2 NADP+ + Tetra-methyl octacosanoate in the cytosol. FASm280, encoded by WP_092544779.1.
- 2 H+ + 2 Tetra-methyl octacosanoate + Phthiocerol A => 2 H2O + Phthiocerol dimycocerosate A (Mtb) in the cytosol. PDIMAS, encoded by WP_092544463.1.
- Acyl carrier protein + Arachidyl coenzyme A <=> CoA + Eicosanoyl-ACP (n-C20:0) in the cytosol. ARACHTA, no gene assigned.
- 14 H+ + 2 Malonyl-CoA + 2 (S)-Methylmalonyl-CoA + 10 NADPH + Eicosanoyl-ACP (n-C20:0) => 2 CO2 + 4 CoA + 5 H2O + 10 NADP+ + Phthiocerol precursor bound ACP in the cytosol. PREPTHS, encoded by WP_092544781.1 and WP_092548205.1 and WP_092548208.1.
- H2O + Phthiocerol precursor bound ACP => Acyl carrier protein + H+ + Phthiocerol precursor in the cytosol. PREPHACPH, encoded by WP_092544803.1.
- Acyl carrier protein + Phthiocerol precursor bound coenzyme A <=> CoA + Phthiocerol precursor bound ACP in the cytosol. PREPTTA, no gene assigned.
- ATP + CoA + Phthiocerol precursor => AMP + Diphosphate + Phthiocerol precursor bound coenzyme A in the cytosol. FACOALPREPH, encoded by WP_092544463.1.
- H+ + Phthiocerol precursor => CO2 + Phthiodolone in the cytosol. PHTHDLS, no gene assigned.
- S-Adenosyl-L-methionine + NADPH + Phthiodolone => S-Adenosyl-L-homocysteine + NADP+ + Phthiocerol A in the cytosol. PHTHS, no gene assigned.